A KEGG organism pathway
Organism: Silurus meridionalis (southern catfish) (Eukaryotes > Animals > Fishes > Siluriformes)
The steps and any description are KEGG's general ones. This genome's genes are matched to them by orthology.

[Reaction sequence 1]
1. Propanoyl-CoA => (S)-Methylmalonyl-CoA. ATP + Propanoyl-CoA + HCO3- <=> ADP + Orthophosphate + (S)-Methylmalonyl-CoA (R01859, EC 6.4.1.3). Catalysed by propionyl-CoA carboxylase alpha subunit: pcca (124377925); propionyl-CoA carboxylase beta subunit: pccb (124395010).
2. (S)-Methylmalonyl-CoA <=> (R)-Methylmalonyl-CoA. (R)-Methylmalonyl-CoA <=> (S)-Methylmalonyl-CoA (R02765, EC 5.1.99.1). Catalysed by methylmalonyl-CoA/ethylmalonyl-CoA epimerase: mcee (124379934).
3. (R)-Methylmalonyl-CoA <=> Succinyl-CoA (R00833, EC 5.4.99.2). Catalysed by methylmalonyl-CoA mutase: mmut (124377311).

[Reaction sequence 2 (genes listed for only part of it)]
1. Propanoyl-CoA <=> Propenoyl-CoA. Electron-transferring flavoprotein + Propanoyl-CoA <=> Reduced electron-transferring flavoprotein + Propenoyl-CoA (R04432, EC 1.3.8.1). Catalysed by butyryl-CoA dehydrogenase: acads (124393505). Alternatively: Propanoyl-CoA + Oxygen <=> Propenoyl-CoA + Hydrogen peroxide (R12356, EC 1.3.3.6). Catalysed by acyl-CoA oxidase: acox3 (124387919), acox1 (124398926).
2. Propenoyl-CoA <=> 3-Hydroxypropionyl-CoA. 3-Hydroxypropionyl-CoA <=> Propenoyl-CoA + H2O (R03045, EC 4.2.1.17). Catalysed by enoyl-CoA hydratase: echs1 (124393984); enoyl-CoA hydratase / 3-hydroxyacyl-CoA dehydrogenase / 3,2-trans-enoyl-CoA isomerase: ehhadh (124382620); enoyl-CoA hydratase / long-chain 3-hydroxyacyl-CoA dehydrogenase: hadhaa (124400829).
3. 3-Hydroxypropionyl-CoA => 3-Hydroxypropanoate. 3-Hydroxypropanoate + CoA <=> 3-Hydroxypropionyl-CoA + H2O (R03158, EC 3.1.2.4). Catalysed by 3-hydroxyisobutyryl-CoA hydrolase: hibch (124382927).
4. 3-Hydroxypropanoate <=> 3-Oxopropanoate. Reaction R01608. No gene is listed for this step.
5. 3-Oxopropanoate => Acetyl-CoA. 3-Oxopropanoate + CoA + NAD+ <=> Acetyl-CoA + CO2 + NADH + H+ (R00705, EC 1.2.1.18, 1.2.1.27). Catalysed by malonate-semialdehyde dehydrogenase (acetylating) / methylmalonate-semialdehyde dehydrogenase: aldh6a1 (124390333). Alternatively: 3-Oxopropanoate + CoA + NADP+ <=> Acetyl-CoA + CO2 + NADPH + H+ (R00706, EC 1.2.1.18). Catalysed by malonate-semialdehyde dehydrogenase (acetylating) / methylmalonate-semialdehyde dehydrogenase: aldh6a1.

[Further reactions]
* Propanoyl-CoA <=> Propionyladenylate. Propionyladenylate + CoA <=> AMP + Propanoyl-CoA (R00926, EC 6.2.1.1, 6.2.1.17). Catalysed by acetyl-CoA synthetase: acss1 (124390108), acss2 (124399011), acss2l (124403025); propionyl-CoA synthetase: acss3 (124401774).
* Propionyladenylate <=> Propanoate. ATP + Propanoate <=> Diphosphate + Propionyladenylate (R01354, EC 6.2.1.1, 6.2.1.17). Catalysed by acetyl-CoA synthetase: acss1, acss2, acss2l; propionyl-CoA synthetase: acss3.
* Thiamin diphosphate + 2-Oxobutanoate => 2-(alpha-Hydroxypropyl)thiamine diphosphate. 2-Oxobutanoate + Thiamin diphosphate <=> 2-(alpha-Hydroxypropyl)thiamine diphosphate + CO2 (R10996, EC 1.2.4.4). Catalysed by 2-oxoisovalerate dehydrogenase E1 component subunit alpha: bckdha (124396242); 2-oxoisovalerate dehydrogenase E1 component subunit beta: bckdhb (124385127).
* 2-(alpha-Hydroxypropyl)thiamine diphosphate + Enzyme N6-(lipoyl)lysine <=> Enzyme N6-(S-propyldihydrolipoyl)lysine + Thiamin diphosphate (R10997, EC 1.2.4.4). Catalysed by 2-oxoisovalerate dehydrogenase E1 component subunit alpha: bckdha; 2-oxoisovalerate dehydrogenase E1 component subunit beta: bckdhb.
* Enzyme N6-(S-propyldihydrolipoyl)lysine => Enzyme N6-(dihydrolipoyl)lysine + Propanoyl-CoA. Propanoyl-CoA + Enzyme N6-(dihydrolipoyl)lysine <=> CoA + Enzyme N6-(S-propyldihydrolipoyl)lysine (R10998, EC 2.3.1.168). Catalysed by 2-oxoisovalerate dehydrogenase E2 component (dihydrolipoyl transacylase): dbt (124391150).
* Enzyme N6-(dihydrolipoyl)lysine => Enzyme N6-(lipoyl)lysine. Enzyme N6-(dihydrolipoyl)lysine + NAD+ <=> Enzyme N6-(lipoyl)lysine + NADH + H+ (R07618, EC 1.8.1.4). Catalysed by dihydrolipoyl dehydrogenase: dldh (124392208).
* beta-Alanine <=> 3-Oxopropanoate. beta-Alanine + 2-Oxoglutarate <=> 3-Oxopropanoate + L-Glutamate (R00908, EC 2.6.1.19). Catalysed by 4-aminobutyrate aminotransferase / (S)-3-amino-2-methylpropionate transaminase: abat (124396563).
* Acetyl-CoA => Malonyl-CoA. ATP + Acetyl-CoA + HCO3- <=> ADP + Orthophosphate + Malonyl-CoA (R00742, EC 6.4.1.2). Catalysed by acetyl-CoA carboxylase / biotin carboxylase 2: acacb (124380419); acetyl-CoA carboxylase / biotin carboxylase 1: acaca (124378748).
* Malonyl-CoA => Acetyl-CoA. Malonyl-CoA <=> Acetyl-CoA + CO2 (R00233, EC 4.1.1.9). Catalysed by malonyl-CoA decarboxylase: mlycd (124395910).
* (S)-Methylmalonyl-CoA => Propanoyl-CoA. (S)-Methylmalonyl-CoA <=> Propanoyl-CoA + CO2 (R00923, EC 4.1.1.-). Catalysed by ethylmalonyl-CoA/methylmalonyl-CoA decarboxylase: echdc1 (124384524).
* (S)-Methylmalonate semialdehyde => Propanoyl-CoA. (S)-Methylmalonate semialdehyde + CoA + NAD+ <=> Propanoyl-CoA + CO2 + NADH + H+ (R00935, EC 1.2.1.27). Catalysed by malonate-semialdehyde dehydrogenase (acetylating) / methylmalonate-semialdehyde dehydrogenase: aldh6a1.
* Succinate <=> Succinyl-CoA. GTP + Succinate + CoA <=> GDP + Orthophosphate + Succinyl-CoA (R00432, EC 6.2.1.4). Catalysed by succinyl-CoA synthetase alpha subunit: suclg1 (124381624); succinyl-CoA synthetase beta subunit: sucla2 (124385171), suclg2 (124402188).
* 2-Hydroxybutanoic acid <=> 2-Oxobutanoate. 2-Hydroxybutanoic acid + NAD+ <=> 2-Oxobutanoate + NADH + H+ (R01000, EC 1.1.1.27). Catalysed by L-lactate dehydrogenase: ldhbb (124392134), ldha (124392225), ldhba (124401102).

Name of this pathway: Propanoate metabolism - Silurus meridionalis (southern catfish)
KEGG pathway smeo00640
Class: Metabolism > Carbohydrate metabolism

[Modules complete in this genome]
* Propanoyl-CoA metabolism, propanoyl-CoA => succinyl-CoA (M00741)
